A KEGG organism pathway
Organism: Caldicellulosiruptor bescii (Prokaryotes > Bacteria > other Bacillota > Caldicellulosiruptor)
Genes are placed on KEGG's reference pathway by orthology. The organism may not use every step.

Reactions:
  beta-D-Glucuronoside => D-Glucuronate. H2O + beta-D-Glucuronoside <=> D-Glucuronate + Alcohol (R01478, EC 3.2.1.31). Catalysed by beta-glucuronidase: Athe_2086.
  L-Ribulose 5-phosphate <=> D-Xylulose 5-phosphate (R05850, EC 5.1.3.4). Catalysed by L-ribulose-5-phosphate 4-epimerase: Athe_2227.

The pathway described above: Ascorbate and aldarate metabolism - Caldicellulosiruptor bescii
KEGG pathway ate00053
Class: Metabolism > Carbohydrate metabolism
